DNA replication in Arenibacter nanhaiticus

Class: Genetic information processing. Proteins placed by automatic annotation (unreviewed entries).

Member: ribonucleoside-diphosphate reductase (EC 1.17.4.1). Genes: SAMN04487911_101204 (A0A1M6AFP8)
  a 2'-deoxyribonucleoside 5'-diphosphate + [thioredoxin]-disulfide + H2O = a ribonucleoside 5'-diphosphate + [thioredoxin]-dithiol [RHEA:23252]
Other members. Genes: SAMN04487911_101203 (A0A1M6AFL1)
